Organism: Danio rerio

Inferred computationally, by protein orthology, from the curated human pathway; names of forms and residue numbers follow that pathway's proteins.

Steps (the source gives no order; links and order are inferred where one step's product is used by another):

Step 1. CYP46A1 24-hydroxylates CHOL
Reaction: CHOL [endoplasmic reticulum membrane] + NADPH [cytosol] + H+ [cytosol] + O2 [cytosol] => NADP+ [cytosol] + 24OH-CHOL [endoplasmic reticulum membrane] + H2O [cytosol]
Enzyme or catalyst: CYP46A1 (cyp46a1.1) [endoplasmic reticulum membrane], cholesterol 24-hydroxylase activity (EC 1.14.14.25)
Where:
  CHOL = cholesterol
  24OH-CHOL = (24S)-24-hydroxycholesterol
References, PMID: 11969205, 10377398, 14640697
Leads to: step 2

Step 2. CYP39A1 7-hydroxylates 24OH-CHOL
Reaction: NADPH [cytosol] + H+ [cytosol] + O2 [cytosol] + 24OH-CHOL [endoplasmic reticulum membrane] => NADP+ [cytosol] + CHOL7a,24(S)DIOL [endoplasmic reticulum membrane] + H2O [cytosol]
Enzyme or catalyst: cyp39a1 [endoplasmic reticulum membrane], oxysterol 7-alpha-hydroxylase activity
Where:
  CHOL7a,24(S)DIOL = (24S)-7alpha,24-dihydroxycholesterol
References, PMID: 10748047
Leads on, in another pathway, to: Cholest-5-ene-3beta,7alpha,24(S)-triol + NAD+ => 4-cholesten-7alpha,24(S)-diol-3-one + NADH + H+

Step 3. CYP11A1 cleaves 20a,22b-DHCHOL
Reaction: 2 CYP11A1:FDXR:FDX1,FDX1L (red.) [mitochondrial matrix] + 2 H+ [mitochondrial matrix] + 2 NADPH [mitochondrial matrix] + 20a,22b-DHCHOL [mitochondrial inner membrane] + O2 [mitochondrial matrix] => PREG [mitochondrial matrix] + ISCAL [mitochondrial matrix] + 2 H2O [mitochondrial matrix] + 2 CYP11A1:FDXR:FDX1,FDX1L (ox.) [mitochondrial matrix] + 2 NADP+ [mitochondrial matrix]
Enzyme or catalyst: CYP11A1:FDXR:FDX1,FDX1L (red.) [mitochondrial matrix], cholesterol monooxygenase (side-chain-cleaving) activity (active unit: CYP11A1 (cyp11a1.1)) (EC 1.14.15.6)
Where:
  CYP11A1:FDXR:FDX1,FDX1L (red.) = complex of Reduced Ferredoxin, FDXR, CYP11A1 (cyp11a1.1)
  Reduced Ferredoxin = any of FDX1 (red.), FDX2 (reduced)
  FDX1 (red.) = complex of (2Fe-2S)(1+), FDX1
  (2Fe-2S)(1+) = di-mu-sulfido-diiron(1+)
  FDX2 (reduced) = complex of (2Fe-2S)(1+), FDX2
  20a,22b-DHCHOL = (20R,22R)-20,22-dihydroxycholesterol
  PREG = pregnenolone
  ISCAL = 4-methylpentanal
  CYP11A1:FDXR:FDX1,FDX1L (ox.) = complex of FDXR, Oxidized Ferredoxin, CYP11A1 (cyp11a1.1)
  Oxidized Ferredoxin = any of FDX1 (ox.), FDX2 (oxidized)
  FDX1 (ox.) = complex of (2Fe-2S)2+, FDX1
  (2Fe-2S)2+ = di-mu-sulfido-diiron(2+)
  FDX2 (oxidized) = complex of (2Fe-2S)2+, FDX2
References, PMID: 21636783, 9578606, 3024157
Follows, from another pathway: Oxidation of 22beta-hydroxycholesterol to 20alpha,22beta-hydroxycholesterol

Step 4. CYP27A1 27-hydroxylates CHOL
Reaction: H+ + NADPH + CHOL + O2 => 27OH-CHOL + H2O + NADP+
Compartment: mitochondrial matrix
Enzyme or catalyst: CYP27A1 (cyp27a1.1), steroid hydroxylase activity
Where:
  27OH-CHOL = 26-hydroxycholesterol
References, PMID: 10428977, 1708392

Step 5. CYP7B1 7-hydroxylates 25OH-CHOL
Reaction: 25OH-CHOL + NADPH + H+ + O2 => NADP+ + CHOL3b,7a,25TRIOL + H2O
Compartment: cytosol
Enzyme or catalyst: Cytochrome P450 (CYP7B1 based) [endoplasmic reticulum membrane], oxysterol 7-alpha-hydroxylase activity
Negative regulators: NCOA1,2:RXRA:NR1H4:DCA,CDCA,LCHA [nucleoplasm]
Where:
  25OH-CHOL = 25-hydroxycholesterol
  CHOL3b,7a,25TRIOL = 7alpha,25-dihydroxycholesterol
  Cytochrome P450 (CYP7B1 based) = any of E7FEI0, CYP7A1
  NCOA1,2:RXRA:NR1H4:DCA,CDCA,LCHA = complex of NR1H4:DCA,CDCA,LCHA, NCOA1, NCOA2, RXRA (rxraa)
  NR1H4:DCA,CDCA,LCHA = complex of DCA,CDCA,LCHA, NR1H4
  DCA,CDCA,LCHA = any of DCA, CDCA, LCHA
  DCA = deoxycholate
  CDCA = chenodeoxycholate
  LCHA = lithocholate
References, PMID: 10588945
Follows, from another pathway: FXR binds bile acids

Step 6. CYP51A1 demethylates LAN
Reaction: LAN [endoplasmic reticulum membrane] + 3 NADPH [cytosol] + 3 H+ [cytosol] + 3 O2 [cytosol] => 3 NADP+ [cytosol] + 4,4DMCHtOL [endoplasmic reticulum membrane] + HCOOH [cytosol] + 4 H2O [cytosol]
Enzyme or catalyst: cyp51a1 [endoplasmic reticulum membrane], oxidoreductase activity, acting on paired donors, with incorporation or reduction of molecular oxygen, reduced flavin or flavoprotein as one donor, and incorporation of one atom of oxygen (EC 1.14.14.1)
Where:
  LAN = lanosterol
  4,4DMCHtOL = 4,4-dimethyl-5alpha-cholesta-8,14,24-trien-3beta-ol
  HCOOH = formate
References, PMID: 8619637, 2007571, 20149798, 3771545, 11969204
Follows, from another pathway: (S)-2,3-epoxysqualene => lanosterol
Leads on, in another pathway, to: 4,4-dimethylcholesta-8(9),24-dien-3beta-ol is oxidized to 4-methyl,4-carboxycholesta-8(9),24-dien-3beta-ol; 4,4-dimethylcholesta-8(9),14,24-trien-3beta-ol is reduced to 4,4-dimethylcholesta-8(9),24-dien-3beta-ol [TM7SF2]; 4,4-dimethylcholesta-8(9),14,24-trien-3beta-ol is reduced to 4,4-dimethylcholesta-8(9),24-dien-3beta-ol [LBR]

Step 7. CYP21A2 21-hydroxylates PROG
Reaction: NADPH + H+ + P4 + O2 => NADP+ + 11DCORST + H2O
Compartment: cytosol
Enzyme or catalyst: CYP21A2 [endoplasmic reticulum membrane], progesterone 21-hydroxylase activity
Where:
  P4 = progesterone
  11DCORST = 11-deoxycorticosterone
References, PMID: 3487786, 3038528
Follows, from another pathway: Pregn-5-ene-3,20-dione isomerizes to progesterone

Step 8. CYP4V2 omega-hydroxylates DHA to HDoHE
Reaction: NADPH [cytosol] + DHA [endoplasmic reticulum membrane] + H+ [cytosol] + O2 [cytosol] => NADP+ [cytosol] + HDoHE [endoplasmic reticulum membrane] + H2O [cytosol]
Enzyme or catalyst: Homologues of CYP4V2 [endoplasmic reticulum membrane], oxidoreductase activity, acting on paired donors, with incorporation or reduction of molecular oxygen, NAD(P)H as one donor, and incorporation of one atom of oxygen (EC 1.14.13)
Where:
  DHA = (4Z,7Z,10Z,13Z,16Z,19Z)-docosahexaenoate
  HDoHE = (4Z,7Z,10Z,13Z,16Z,19Z)-22-hydroxydocosahexaenoate
  Homologues of CYP4V2 = any of CYP4V2 (cyp4v2b), CYP4V2 (cyp4v2a)
References, PMID: 22772592, 15042513, 19661213

Step 9. CYP19A1 hydroxylates ANDST to E1
Reaction: ANDST + 3 NADPH + 4 H+ + 3 O2 => E1 + 3 NADP+ + 4 H+ + HCOOH + 4 H2O
Compartment: cytosol
Enzyme or catalyst: CYP19A1 (cyp19a1a) [endoplasmic reticulum membrane], steroid hydroxylase activity
Where:
  ANDST = androst-4-ene-3,17-dione
  E1 = estrone
References, PMID: 2171939, 8076586
Follows, from another pathway: DHA isomerizes to 4-Androstene3,17-dione; CYP17A1 cleaves 17aHPROG to ANDST
Leads on, in another pathway, to: HSD17B1 hydrogenates E1 to EST17b

Step 10. CYP1B1 4-hydroxylates EST17b
Reaction: NADPH + H+ + EST17b + O2 => NADP+ + 4OH-EST17b + H2O
Compartment: cytosol
Enzyme or catalyst: CYP1B1 [endoplasmic reticulum membrane], oxidoreductase activity, acting on paired donors, with incorporation or reduction of molecular oxygen, NAD(P)H as one donor, and incorporation of one atom of oxygen (EC 1.14.13)
Negative regulators: AHRR:ARNT [nucleoplasm]
Where:
  EST17b = 17beta-estradiol
  4OH-EST17b = 4-hydroxy-17beta-estradiol
  AHRR:ARNT = complex of ARNT2, ahrrb
References, PMID: 11555828

Step 11. CYP7A1 7-hydroxylates CHOL
Reaction: CHOL [endoplasmic reticulum membrane] + NADPH [cytosol] + H+ [cytosol] + O2 [cytosol] => NADP+ [cytosol] + 7alpha-hydroxycholesterol [endoplasmic reticulum membrane] + H2O [cytosol]
Enzyme or catalyst: Cytochrome P450 (CYP7A1 based) [endoplasmic reticulum membrane], cholesterol 7-alpha-monooxygenase activity (EC 1.14.14.23)
Negative regulators: NCOA1,2:RXRA:NR1H4:DCA,CDCA,LCHA [nucleoplasm]
Where:
  Cytochrome P450 (CYP7A1 based) = any of CYP7A1, E7FEI0
References, PMID: 12093894, 2384150, 12543708
Follows, from another pathway: FXR binds bile acids
Leads on, in another pathway, to: 7alpha-hydroxycholesterol is oxidized and isomerized to 4-cholesten-7alpha-ol-3-one

Members (sub-pathways included) (22): E7FEI0, ahrrb, arnt2, cyp11a1.1, cyp19a1a, cyp1b1, cyp21a2, cyp27a1.1, cyp39a1, cyp46a1.1, cyp4v2a, cyp4v2b, cyp51a1, cyp7a1, cyp8b1.1, fdx1, fdx2, fdxr, ncoa1, ncoa2, nr1h4, rxraa

Pathway: Endogenous sterols
Reactome R-DRE-211976; GO: sterol metabolic process (GO:0016125)

Parent pathway: Cytochrome P450 - arranged by substrate type
Child pathways:
- Sterols are 12-hydroxylated by CYP8B1

References, PMID: 15102545, 16584116, 16872679